MapMan bin: External stimuli response > pathogen
Species: Erigeron canadensis
Database: MapMan bin assignment (PLAZA 5.0)
Identifier: 26.9
Parent bin: External stimuli response
Child terms with annotated genes: External stimuli response > pathogen > pattern-triggered immunity (PTI) network (34); External stimuli response > pathogen > effector-triggered immunity (ETI) network (142); External stimuli response > pathogen > defense mechanisms (40)

External stimuli response > pathogen > pattern-triggered immunity (PTI) network (34):
ECA232G2715, ECA232G3243, ECA232G3462, ECA232G4451, ECA233G0743, ECA233G1945, ECA233G3120, ECA233G3363, ECA233G5846, ECA234G2261, ECA236G0378, ECA236G1254, ECA236G2493, ECA238G1373, ECA238G1793, ECA238G2183, ECA238G3938, ECA238G4153, ECA240G1389, ECA240G2436, ECA240G4601, ECA246G1711, ECA246G2729, ECA246G2949, ECA246G4091,
ECA247G0942, ECA247G1603, ECA247G3471, ECA248G0285, ECA248G0400, ECA248G2011, ECA248G2550, ECA248G2568, ECA312G0001

External stimuli response > pathogen > effector-triggered immunity (ETI) network (142):
- ECA028G0001
- ECA232G0199
- ECA232G0353
- ECA232G0705
- ECA232G0762
- ECA232G1175
- ECA232G1193
- ECA232G1211
- ECA232G2832
- ECA232G2906
- ECA232G3747
- ECA233G0133
- ECA233G0402
- ECA233G0591
- ECA233G0937
- ECA233G1097
- ECA233G1113
- ECA233G1294
- ECA233G1463
- ECA233G1667
- ECA233G1733
- ECA233G1770
- ECA233G2099
- ECA233G2363
- ECA233G2599
- ECA233G2681
- ECA233G2903
- ECA233G3791
- ECA233G4251
- ECA233G4280
- ECA233G4419
- ECA233G4636
- ECA233G4694
- ECA233G4703
- ECA233G4797
- ECA233G5304
- ECA233G6120
- ECA234G0504
- ECA234G0974
- ECA234G1385
- ECA234G1711
- ECA234G2352
- ECA234G2409
- ECA234G2587
- ECA234G3089
- ECA234G4252
- ECA236G0188
- ECA236G0847
- ECA236G2285
- ECA236G3332
- ECA236G3660
- ECA238G0033
- ECA238G0375
- ECA238G0443
- ECA238G0823
- ECA238G0921
- ECA238G0973
- ECA238G1058
- ECA238G1288
- ECA238G1377
- ECA238G1418
- ECA238G1659
- ECA238G1832
- ECA238G2044
- ECA238G2074
- ECA238G2361
- ECA238G2444
- ECA238G2747
- ECA238G2800
- ECA238G2984
- ECA238G3056
- ECA238G3209
- ECA238G3404
- ECA238G3544
- ECA238G4047
- ECA238G4140
- ECA238G4326
- ECA238G4378
- ECA238G4529
- ECA238G4670
- ECA238G4708
- ECA238G4717
- ECA240G0122
- ECA240G0298
- ECA240G0669
- ECA240G0913
- ECA240G1798
- ECA240G1822
- ECA240G2018
- ECA240G2019
- ECA240G2185
- ECA240G2479
- ECA240G2892
- ECA240G3423
- ECA240G4006
- ECA240G4129
- ECA240G4241
- ECA240G4344
- ECA240G4524
- ECA240G4821
- ECA246G0557
- ECA246G0775
- ECA246G4239
- ECA246G4314
- ECA246G4597
- ECA246G5307
- ECA247G0091
- ECA247G0218
- ECA247G0324
- ECA247G0503
- ECA247G1159
- ECA247G1166
- ECA247G1294
- ECA247G1576
- ECA247G1580
- ECA247G1857
- ECA247G2057
- ECA247G2311
- ECA247G2612
- ECA247G2635
- ECA247G2860
- ECA247G3635
- ECA247G3897
- ECA248G0107
- ECA248G0280
- ECA248G0631
- ECA248G0633
- ECA248G0885
- ECA248G0915
- ECA248G0983
- ECA248G1002
- ECA248G1502
- ECA248G1780
- ECA248G1783
- ECA248G2090
- ECA248G2173
- ECA248G2262
- ECA248G2355
- ECA248G2405
- ECA248G2494
- ECA248G3759
- ECA248G3769

External stimuli response > pathogen > defense mechanisms (40):
- ECA232G1293
- ECA232G3263
- ECA232G3895
- ECA233G2020
- ECA233G2112
- ECA233G3610
- ECA233G3685
- ECA234G0908
- ECA234G2393
- ECA234G2439
- ECA234G2518
- ECA234G2872
- ECA234G4716
- ECA236G0027
- ECA236G0419
- ECA236G0500
- ECA236G0872
- ECA236G1973
- ECA236G2297
- ECA236G2706
- ECA236G3295
- ECA236G3463
- ECA236G3746
- ECA236G3870
- ECA236G3995
- ECA238G0507
- ECA238G1817
- ECA240G1203
- ECA240G1492
- ECA246G3442
- ECA246G4757
- ECA246G4907
- ECA247G0062
- ECA247G0770
- ECA247G0836
- ECA247G2169
- ECA247G3559
- ECA248G0668
- ECA248G1904
- ECA248G2496
